A KEGG organism pathway
Organism: Mycobacterium intracellulare MOTT-02 (Prokaryotes > Bacteria > Actinomycetota > Mycobacterium)
Projected from a reference pathway through KEGG orthologs, so not all of it need apply to this organism.

[Reaction sequence 1 (genes listed for only part of it)]
1) L-Aspartate => 4-Phospho-L-aspartate. ATP + L-Aspartate <=> ADP + 4-Phospho-L-aspartate (R00480, EC 2.7.2.4). Catalysed by aspartate kinase: OCO_03460.
2) 4-Phospho-L-aspartate => L-Aspartate 4-semialdehyde. L-Aspartate 4-semialdehyde + Orthophosphate + NADP+ <=> 4-Phospho-L-aspartate + NADPH + H+ (R02291, EC 1.2.1.11). Catalysed by aspartate-semialdehyde dehydrogenase: OCO_03470.
3) L-Aspartate 4-semialdehyde <=> L-Homoserine. L-Homoserine + NAD+ <=> L-Aspartate 4-semialdehyde + NADH + H+ (R01773, EC 1.1.1.3). Catalysed by homoserine dehydrogenase: OCO_15730. Alternatively: L-Homoserine + NADP+ <=> L-Aspartate 4-semialdehyde + NADPH + H+ (R01775, EC 1.1.1.3). Catalysed by homoserine dehydrogenase: OCO_15730.
4) L-Homoserine <=> O-Succinyl-L-homoserine. Succinyl-CoA + L-Homoserine <=> CoA + O-Succinyl-L-homoserine (R01777, EC 2.3.1.46). Catalysed by homoserine O-acetyltransferase/O-succinyltransferase: OCO_41820.
5) O-Succinyl-L-homoserine => L-Cystathionine. O-Succinyl-L-homoserine + L-Cysteine <=> L-Cystathionine + Succinate (R03260, EC 2.5.1.48). Catalysed by cystathionine gamma-synthase: OCO_11080.
6) From the product of step 3: L-Homoserine => O-Phospho-L-homoserine. ATP + L-Homoserine <=> ADP + O-Phospho-L-homoserine (R01771, EC 2.7.1.39). Catalysed by homoserine kinase: OCO_15750.
7) O-Phospho-L-homoserine => L-Cystathionine. Reaction R13363. No gene is listed for this step.
8) L-Cystathionine => L-Homocysteine. L-Cystathionine + H2O <=> L-Homocysteine + Ammonia + Pyruvate (R01286, EC 4.4.1.13). Catalysed by cysteine-S-conjugate beta-lyase: OCO_20950.
9) L-Homocysteine => L-Methionine. 5-Methyltetrahydrofolate + L-Homocysteine <=> Tetrahydrofolate + L-Methionine (R00946, EC 2.1.1.13). Catalysed by 5-methyltetrahydrofolate--homocysteine methyltransferase: OCO_23810. Alternatively: 5-Methyltetrahydropteroyltri-L-glutamate + L-Homocysteine <=> Tetrahydropteroyltri-L-glutamate + L-Methionine (R04405, EC 2.1.1.14). Catalysed by 5-methyltetrahydropteroyltriglutamate--homocysteine methyltransferase: OCO_11660.

[Reaction sequence 2]
1) L-Methionine => S-Adenosyl-L-methionine. Orthophosphate + Diphosphate + S-Adenosyl-L-methionine <=> ATP + L-Methionine + H2O (R00177, EC 2.5.1.6). Catalysed by S-adenosylmethionine synthetase: OCO_32300.
2) S-Adenosyl-L-methionine => S-Adenosyl-L-homocysteine. S-Adenosyl-L-methionine + DNA cytosine <=> S-Adenosyl-L-homocysteine + 5-Methylcytosine in DNA (R04858, EC 2.1.1.37). Catalysed by DNA (cytosine-5)-methyltransferase 1: OCO_21450.
3) S-Adenosyl-L-homocysteine => L-Homocysteine. S-Adenosyl-L-homocysteine + H2O <=> Adenosine + L-Homocysteine (R00192, EC 3.13.2.1). Catalysed by adenosylhomocysteinase: OCO_40700.
4) L-Serine + L-Homocysteine => L-Cystathionine. L-Serine + L-Homocysteine <=> L-Cystathionine + H2O (R01290, EC 4.2.1.22). Catalysed by cystathionine beta-synthase: OCO_11060.

[Reaction sequence 3]
1) L-Serine <=> O-Acetyl-L-serine. L-Serine + Acetyl-CoA <=> O-Acetyl-L-serine + CoA (R00586, EC 2.3.1.30). Catalysed by serine O-acetyltransferase: OCO_20330.
2) O-Acetyl-L-serine + Hydrogen sulfide => L-Cysteine. O-Acetyl-L-serine + Hydrogen sulfide <=> L-Cysteine + Acetate (R00897, EC 2.5.1.47). Catalysed by cysteine synthase: OCO_03890, OCO_20340.

[Further reactions]
- S-Adenosylmethioninamine => 5'-Methylthioadenosine. S-Adenosylmethioninamine + Putrescine <=> 5'-Methylthioadenosine + Spermidine (R01920, EC 2.5.1.16). Catalysed by spermidine synthase: OCO_33180.
- 5'-Methylthioadenosine => S-Methyl-5-thio-D-ribose 1-phosphate. 5'-Methylthioadenosine + Orthophosphate <=> Adenine + S-Methyl-5-thio-D-ribose 1-phosphate (R01402, EC 2.4.2.28). Catalysed by 5'-methylthioadenosine phosphorylase: OCO_44960; purine-nucleoside/S-methyl-5'-thioadenosine phosphorylase / adenosine deaminase: OCO_22880.
- L-Cystathionine <=> L-Cysteine. L-Cystathionine + H2O <=> L-Cysteine + Ammonia + 2-Oxobutanoate (R01001, EC 4.4.1.1). Catalysed by cystathionine gamma-lyase: OCO_36860.
- Methanethiol => L-Methionine. O-Acetyl-L-homoserine + Methanethiol <=> L-Methionine + Acetate (R00651, EC 2.5.1.49). Catalysed by O-acetylhomoserine (thiol)-lyase: OCO_41810.
- L-Homocysteine => L-Methionine. S-Methyl-L-methionine + L-Homocysteine <=> 2 L-Methionine (R11063, EC 2.1.1.10). Catalysed by homocysteine S-methyltransferase: OCO_17790.
- L-Homoserine => O-Acetyl-L-homoserine. Acetyl-CoA + L-Homoserine <=> CoA + O-Acetyl-L-homoserine (R01776, EC 2.3.1.31). Catalysed by homoserine O-acetyltransferase/O-succinyltransferase: OCO_41820.
- O-Acetyl-L-homoserine => L-Homocysteine. O-Acetyl-L-homoserine + Hydrogen sulfide <=> L-Homocysteine + Acetate (R01287, EC 2.5.1.49). Catalysed by O-acetylhomoserine (thiol)-lyase: OCO_41810.
- O-Acetyl-L-homoserine => L-Homocysteine. O-Acetyl-L-homoserine + Thiosulfate + Thioredoxin + H+ <=> L-Homocysteine + Sulfite + Thioredoxin disulfide + Acetate (R02026). Catalysed by cystathionine gamma-synthase: OCO_11080; O-acetylhomoserine (thiol)-lyase: OCO_41810.
- O-Acetyl-L-homoserine => L-Cystathionine. O-Acetyl-L-homoserine + L-Cysteine <=> L-Cystathionine + Acetate (R03217, EC 2.5.1.48). Catalysed by cystathionine gamma-synthase: OCO_11080.
- O-Succinyl-L-homoserine => 2-Oxobutanoate. O-Succinyl-L-homoserine + H2O <=> 2-Oxobutanoate + Succinate + Ammonia (R00999, EC 2.5.1.48). Catalysed by cystathionine gamma-synthase: OCO_11080.
- 2-Oxobutanoate <=> (S)-2-Aminobutanoate. (S)-2-Aminobutanoate + 2-Oxoglutarate <=> 2-Oxobutanoate + L-Glutamate (R10991, EC 2.6.1.42). Catalysed by branched-chain amino acid aminotransferase: OCO_22300.
- (S)-2-Aminobutanoate => gamma-L-Glutamyl-L-2-aminobutyrate. ATP + L-Glutamate + (S)-2-Aminobutanoate <=> ADP + Orthophosphate + gamma-L-Glutamyl-L-2-aminobutyrate (R10993, EC 6.3.2.2). Catalysed by glutamate---cysteine ligase: OCO_03520.
- O-Succinyl-L-homoserine => L-Homocysteine. O-Succinyl-L-homoserine + Hydrogen sulfide <=> L-Homocysteine + Succinate (R01288, EC 2.5.1.48, 2.5.1.-). Catalysed by cystathionine gamma-synthase: OCO_11080; O-succinylhomoserine sulfhydrylase: OCO_46840.
- L-Cysteine <=> Pyruvate. L-Cysteine + H2O <=> Hydrogen sulfide + Pyruvate + Ammonia (R00782, EC 4.4.1.1, 4.4.1.13). Catalysed by cystathionine gamma-lyase: OCO_36860; cysteine-S-conjugate beta-lyase: OCO_20950.
- Mercaptopyruvate => Pyruvate. Mercaptopyruvate + Thioredoxin <=> Hydrogen sulfide + Pyruvate + Thioredoxin disulfide (R03105, EC 2.8.1.2). Catalysed by thiosulfate/3-mercaptopyruvate sulfurtransferase: OCO_06610, OCO_21140, OCO_41200.
- L-Cystine => Thiocysteine. L-Cystine + H2O <=> Pyruvate + Ammonia + Thiocysteine (R02408, EC 4.4.1.1, 4.4.1.13). Catalysed by cystathionine gamma-lyase: OCO_36860; cysteine-S-conjugate beta-lyase: OCO_20950.
- O-Phospho-L-serine <=> 3-Phosphonooxypyruvate. O-Phospho-L-serine + 2-Oxoglutarate <=> 3-Phosphonooxypyruvate + L-Glutamate (R04173, EC 2.6.1.52). Catalysed by phosphoserine aminotransferase: OCO_08810.
- 3-Phosphonooxypyruvate <=> 3-Phospho-D-glycerate. 3-Phospho-D-glycerate + NAD+ <=> 3-Phosphonooxypyruvate + NADH + H+ (R01513, EC 1.1.1.95). Catalysed by D-3-phosphoglycerate dehydrogenase / 2-oxoglutarate reductase: OCO_19330, OCO_36660, OCO_43280.
- O-Phospho-L-serine => L-Cysteine. O-Phospho-L-serine + Hydrogen sulfide <=> L-Cysteine + Orthophosphate (R07274, EC 2.5.1.47). Catalysed by cysteine synthase: OCO_03890, OCO_20340.
- (2R)-3-Sulfolactate <=> 3-Sulfopyruvate. (2R)-3-Sulfolactate + NAD+ <=> 3-Sulfopyruvate + NADH + H+ (R07136, EC 1.1.1.37). Catalysed by malate dehydrogenase: OCO_12890.

[Compounds on the reference map, across all species]
S-Adenosyl-L-methionine; S-Adenosyl-L-homocysteine; Pyruvate; L-Alanine; L-Aspartate; Glutathione; Sulfate; L-Serine; L-Methionine; Sulfite; L-Cysteine; 2-Oxobutanoate; L-Homocysteine; 5'-Methylthioadenosine; 3-Phospho-D-glycerate; L-Homoserine; Hydrogen sulfide; Methanethiol; L-Aspartate 4-semialdehyde; L-Cystine; L-Cysteate; 3-Sulfino-L-alanine; D-Cysteine; Mercaptopyruvate; O-Acetyl-L-serine; O-Phospho-L-serine; O-Acetyl-L-homoserine; O-Phospho-L-homoserine; O-Succinyl-L-homoserine; S-Adenosylmethioninamine; 4-Methylthio-2-oxobutanoic acid; 1-Aminocyclopropane-1-carboxylate; L-Homocystine; Thiocysteine; Dehydroalanine; L-Cystathionine; (S)-2-Aminobutanoate; L-Methionine S-oxide; 4-Phospho-L-aspartate; 5-Methylthio-D-ribose; N-Formylmethionine; 3-Phosphonooxypyruvate; S-Inosyl-L-homocysteine; S-Ribosyl-L-homocysteine; S-Methyl-5-thio-D-ribose 1-phosphate; S-Methyl-5-thio-D-ribulose 1-phosphate; Nicotianamine; Aminoacyl-L-methionine; S-Glutathionyl-L-cysteine; 3-Sulfinylpyruvate; 3-Sulfopyruvate; 3-Mercaptolactate; S-Sulfo-L-cysteine; Ethylene; 3-(Methylthio)propanoate; Sulfur dioxide; 1-Deoxy-D-xylulose 5-phosphate; HSO3-; (S)-3-Sulfolactate; (2R)-3-Sulfolactate; 1,2-Dihydroxy-5-(methylthio)pent-1-en-3-one; 2,3-Diketo-5-methylthiopentyl-1-phosphate; 2-Hydroxy-3-keto-5-methylthiopentenyl-1-phosphate; N-Acyl-L-homoserine lactone; 5'-S-Methyl-5'-thioinosine; gamma-L-Glutamyl-L-2-aminobutyrate; Ophthalmate; S-Methyl-1-thio-D-xylulose 5-phosphate

Name of this pathway: Cysteine and methionine metabolism - Mycobacterium intracellulare MOTT-02
KEGG pathway mit00270
Class: Metabolism > Amino acid metabolism

Cysteine and methionine are sulfur-containing amino acids. Cysteine is synthesized from serine through different pathways in different organism groups. In bacteria and plants, cysteine is converted from serine (via acetylserine) by transfer of hydrogen sulfide. In animals, methionine-derived homocysteine is used as sulfur source and its condensation product with serine (cystathionine) is converted to cysteine. Cysteine is metabolized to pyruvate in multiple routes. Methionine is an essential amino acid, which animals cannot synthesize. In bacteria and plants, methionine is synthesized from aspartate. S-Adenosylmethionine (SAM), synthesized from methionine and ATP, is a methyl group donor in many important transfer reactions including DNA methylation for regulation of gene expression. SAM may also be used to regenerate methionine in the methionine salvage pathway.

[Modules complete in this genome]
- Cysteine biosynthesis, serine => cysteine (M00021)
- Methionine degradation (M00035)
- Cysteine biosynthesis, homocysteine + serine => cysteine (M00338)
- Methionine biosynthesis, aspartate => homoserine => methionine (M00017)

[Related pathways]
- Glycolysis / Gluconeogenesis; Alanine, aspartate and glutamate metabolism; Glycine, serine and threonine metabolism; Valine, leucine and isoleucine biosynthesis; Taurine and hypotaurine metabolism; Glutathione metabolism; Pyruvate metabolism; Propanoate metabolism; Pantothenate and CoA biosynthesis; Terpenoid backbone biosynthesis; Sulfur metabolism
